# mRNA surveillance pathway - Pseudochaenichthys georgianus (South Georgia icefish)
KEGG pathway pgeo03015
Organism: Pseudochaenichthys georgianus (South Georgia icefish) (Eukaryotes > Animals > Fishes > other Teleostei)
Projected from a reference pathway through KEGG orthologs, so not all of it need apply to this organism.
Class: Genetic Information Processing > Translation

Interactions and regulation (reference wiring, genes placed by orthology)
Key: -> activation, -| inhibition, => induced expression, =| repressed expression, --- binding, -+- dissociation, ..> indirect effect, -/- lost interaction, ... state change.
ncbp1 --- ncbp2; 117445259 [UPF1]/117462041 [UPF1]
nudt21 --- cpsf6/117467132 [CPSF6_7]
clp1 --- pcf11
the complex of fip1l1b/fip1l1a + cpsf3 + cpsf2 + 117443425 [CPSF1] + cpsf4 --- the complex of wdr33 + wdr82/117446479 [WDR82] + ppp1caa group (ppp1caa, ppp1cc, 117439526 [PPP1C], 117463459 [PPP1C], 117464953 [PPP1C], 117467708 [PPP1C]) + ssu72
nxf1a --- nxt2
sympk --- the complex of cstf1 + cstf2 + cstf3
117457617 [MSI] --- pabpc1l group (pabpc1l, pabpc1b, pabpc1a, pabpc4)
etf1a --- the complex of 117445259 [UPF1]/117462041 [UPF1] + 117439091 [UPF2] + upf3b/upf3a
the complex of 117445259 [UPF1]/117462041 [UPF1] + 117439091 [UPF2] + upf3b/upf3a --- gspt1l/117441889 [ERF3]
gspt1l/117441889 [ERF3] --- pabpc1l group
smg1 --- ppp2cab group (ppp2cab, ppp2r1bb, ppp2r2aa, ppp2r2ba, ppp2r2ab, ppp2r3b, ppp2r3a, ppp2r3c, ppp2r5a, ppp2r5cb, ppp2r5b, ppp2r5ca, 117452313 [PPP2C], 117454053 [PPP2C], 117445479 [PPP2R2], 117454335 [PPP2R2], 117459509 [PPP2R2], 117467655 [PPP2R5])
smg1 -> 117445259 [UPF1]/117462041 [UPF1] (phosphorylation, binding/association)
ppp2cab group --- smg5; smg6
smg5 --- 117445259 [UPF1]/117462041 [UPF1]
smg6 --- 117445259 [UPF1]/117462041 [UPF1]
hbs1l --- pelo/117464948 [PELO]

Genes
rnmt (117441279): mRNA (guanine-N7-)-methyltransferase [K00565; EC 2.1.1.56]
etf1a (117453937): peptide chain release factor subunit 1 [K03265]
117441889: peptide chain release factor subunit 3 [K03267]
gspt1l (117451257): peptide chain release factor subunit 3 [K03267]
ppp2r1bb (117457198): serine\/threonine-protein phosphatase 2A 65 kDa regulatory subunit A beta isoform [K03456]
117445479: serine\/threonine-protein phosphatase 2A 55 kDa regulatory subunit B beta isoform-like [K04354]
ppp2r2aa (117452137): serine\/threonine-protein phosphatase 2A 55 kDa regulatory subunit B alpha isoform [K04354]
ppp2r2ba (117453564): serine\/threonine-protein phosphatase 2A 55 kDa regulatory subunit B beta isoform isoform X1 [K04354]
117454335: serine\/threonine-protein phosphatase 2A 55 kDa regulatory subunit B gamma isoform isoform X1 [K04354]
ppp2r2ab (117456122): serine\/threonine-protein phosphatase 2A 55 kDa regulatory subunit B alpha isoform [K04354]
117459509: serine\/threonine-protein phosphatase 2A 55 kDa regulatory subunit B delta isoform [K04354]
117452313: serine/threonine-protein phosphatase 2A catalytic subunit beta isoform [K04382; EC 3.1.3.16]
117454053: serine/threonine-protein phosphatase 2A catalytic subunit alpha isoform-like [K04382; EC 3.1.3.16]
ppp2cab (117458714): serine/threonine-protein phosphatase 2A catalytic subunit alpha isoform [K04382; EC 3.1.3.16]
sympk (117466912): symplekin [K06100]
117439526: serine/threonine-protein phosphatase PP1-beta catalytic subunit-like [K06269; EC 3.1.3.16]
ppp1caa (117450971): protein phosphatase 1, catalytic subunit, alpha isozyme a [K06269; EC 3.1.3.16]
ppp1cc (117452384): serine/threonine-protein phosphatase PP1-gamma catalytic subunit A isoform X1 [K06269; EC 3.1.3.16]
117463459: serine/threonine-protein phosphatase PP1-beta catalytic subunit [K06269; EC 3.1.3.16]
117464953: serine/threonine-protein phosphatase alpha-2 isoform-like [K06269; EC 3.1.3.16]
117467708: serine/threonine-protein phosphatase PP1-beta catalytic subunit-like [K06269; EC 3.1.3.16]
pelo (117464947): protein pelota [K06965]
117464948: protein pelota [K06965]
smg1 (117451313): LOW QUALITY PROTEIN: serine/threonine-protein kinase SMG1 [K08873; EC 2.7.11.1]
smg6 (117458396): protein SMG6 [K11124; EC 3.1.-.-]
smg5 (117460780): protein SMG5 [K11125]
ppp2r3b (117466184): serine\/threonine-protein phosphatase 2A regulatory subunit B'' subunit beta isoform X1 [K11583]
ppp2r3a (117467532): LOW QUALITY PROTEIN: serine\/threonine-protein phosphatase 2A regulatory subunit B'' subunit alpha [K11583]
ppp2r3c (117467559): serine\/threonine-protein phosphatase 2A regulatory subunit B'' subunit gamma [K11583]
ppp2r5a (117439506): serine\/threonine-protein phosphatase 2A 56 kDa regulatory subunit alpha isoform [K11584]
ppp2r5cb (117440038): protein phosphatase 2, regulatory subunit B', gamma b isoform X1 [K11584]
ppp2r5b (117463891): serine\/threonine-protein phosphatase 2A 56 kDa regulatory subunit beta isoform [K11584]
ppp2r5ca (117467401): serine\/threonine-protein phosphatase 2A 56 kDa regulatory subunit gamma isoform isoform X2 [K11584]
117467655: serine\/threonine-protein phosphatase 2A 56 kDa regulatory subunit epsilon isoform isoform X1 [K11584]
acin1a (117462460): apoptotic chromatin condensation inducer in the nucleus [K12875]
acin1b (117463624): apoptotic chromatin condensation inducer 1b isoform X1 [K12875]
rbm8a (117461502): RNA-binding protein 8A isoform X2 [K12876]
magoh (117445465): LOW QUALITY PROTEIN: protein mago nashi homolog [K12877]
alyref (117451281): THO complex subunit 4 [K12881]
117465842: THO complex subunit 4 [K12881]
ncbp1 (117454298): nuclear cap-binding protein subunit 1 [K12882]
ncbp2 (117445489): nuclear cap-binding protein subunit 2 [K12883]
eif4a3 (117440794): eukaryotic initiation factor 4A-III [K13025; EC 5.6.2.7]
taf15 (117457199): RNA-binding protein FUS [K13098]
pnn (117467613): pinin [K13114]
pabpc1l (117450011): polyadenylate-binding protein [K13126]
pabpc1b (117454994): polyadenylate-binding protein [K13126]
pabpc1a (117461059): polyadenylate-binding protein [K13126]
pabpc4 (117468123): polyadenylate-binding protein [K13126]
srrm1 (117467641): serine/arginine repetitive matrix protein 1 isoform X1 [K13171]
rngtt (117440044): mRNA-capping enzyme [K13917; EC 2.7.7.50, 3.6.1.74]
nxf1a (117453703): nuclear RNA export factor 1 isoform X1 [K14284]
nxt2 (117453355): NTF2-related export protein 2 [K14285]
pym1 (117449069): partner of Y14 and mago isoform X1 [K14294]
casc3 (117450968): protein CASC3 [K14323]
sap18 (117457013): histone deacetylase complex subunit SAP18 [K14324]
117450599: RNA-binding protein with serine-rich domain 1 [K14325]
117445259: regulator of nonsense transcripts 1 [K14326; EC 5.6.2.5, 5.6.2.3]
117462041: regulator of nonsense transcripts 1 [K14326; EC 5.6.2.5, 5.6.2.3]
117439091: regulator of nonsense transcripts 2 [K14327]
upf3b (117453679): regulator of nonsense transcripts 3B [K14328]
upf3a (117467128): regulator of nonsense transcripts 3A isoform X1 [K14328]
pabpn1l (117461444): polyadenylate-binding protein 2 [K14396]
pabpn1 (117465594): polyadenylate-binding protein 2 [K14396]
nudt21 (117468443): cleavage and polyadenylation specificity factor subunit 5 [K14397]
117467132: cleavage and polyadenylation specificity factor subunit 6/7 [K14398]
cpsf6 (117468363): cleavage and polyadenylation specificity factor subunit 6/7 [K14398]
clp1 (117453776): polyribonucleotide 5'-hydroxyl-kinase [K14399; EC 2.7.1.78]
pcf11 (117444625): pre-mRNA cleavage complex 2 protein Pcf11 [K14400]
117443425: cleavage and polyadenylation specificity factor subunit 1 [K14401]
cpsf2 (117439806): cleavage and polyadenylation specificity factor subunit 2 [K14402]
cpsf3 (117467593): cleavage and polyadenylation specificity factor subunit 3 [K14403; EC 3.1.27.-]
cpsf4 (117451291): cleavage and polyadenylation specificity factor subunit 4 [K14404]
fip1l1b (117445792): pre-mRNA 3'-end-processing factor FIP1 [K14405]
fip1l1a (117445905): pre-mRNA 3'-end-processing factor FIP1 [K14405]
cstf1 (117446597): cleavage stimulation factor subunit 1 [K14406]
cstf2 (117454428): cleavage stimulation factor subunit 2 [K14407]
cstf3 (117439190): cleavage stimulation factor subunit 3 [K14408]
117457617: RNA-binding protein Musashi homolog 2-like isoform X1 [K14411]
hbs1l (117439504): elongation factor 1 alpha-like protein [K14416]
wdr82 (117446322): WD repeat-containing protein 82 [K14962]
117446479: uncharacterized protein isoform X1 [K14962]
wdr33 (117444812): polyadenylation factor subunit 2 [K15542]
ssu72 (117446815): RNA polymerase II subunit A C-terminal domain phosphatase SSU72 [K15544; EC 3.1.3.16]
117441087: ATP-dependent RNA helicase DDX19/DBP5 [K18655; EC 5.6.2.7]
ddx19b (117446284): ATP-dependent RNA helicase DDX19B [K18655; EC 5.6.2.7]
gle1 (117452994): mRNA export factor GLE1 [K18723]
tardbpb (117446302): TAR DNA-binding protein 43 [K23600]
tardbpa (117449195): TAR DNA-binding protein 43 [K23600]
